Riboflavin biosynthesis in Roseivivax isoporae LMG 25204

Class: Cofactor biosynthesis. Proteins placed by automatic annotation (unreviewed entries).

Sub-pathway: 2-hydroxy-3-oxobutyl phosphate from D-ribulose 5-phosphate
Step 1 of 1: 3,4-dihydroxy-2-butanone-4-phosphate synthase (EC 4.1.99.12). Genes: ribB (RISW2_17895, X7FDG1)
  D-ribulose 5-phosphate = (2S)-2-hydroxy-3-oxobutyl phosphate + formate + H(+) [RHEA:18457]

Sub-pathway: 5-amino-6-(D-ribitylamino)uracil from GTP
Step 1 of 4: GTP cyclohydrolase II (EC 3.5.4.25). Genes: ribA (RISW2_15405, X7F361)
  GTP + 4 H2O = 2,5-diamino-6-hydroxy-4-(5-phosphoribosylamino)-pyrimidine + formate + 2 phosphate + 3 H(+) [RHEA:23704]
Step 2 of 4: diaminohydroxyphosphoribosylaminopyrimidine deaminase (EC 3.5.4.26); 5-amino-6-(5-phosphoribosylamino)uracil reductase (EC 1.1.1.193). Genes: RISW2_14315 (X7F5I5)
  2,5-diamino-6-hydroxy-4-(5-phosphoribosylamino)-pyrimidine + H2O + H(+) = 5-amino-6-(5-phospho-D-ribosylamino)uracil + NH4(+) [RHEA:21868]
  5-amino-6-(5-phospho-D-ribitylamino)uracil + NADP(+) = 5-amino-6-(5-phospho-D-ribosylamino)uracil + NADPH + H(+) [RHEA:17845]

Sub-pathway: riboflavin from 2-hydroxy-3-oxobutyl phosphate and 5-amino-6-(D-ribitylamino)uracil
Step 1 of 2: 6,7-dimethyl-8-ribityllumazine synthase (EC 2.5.1.78). Genes: ribH (RISW2_17900, X7FBC5)
  (2S)-2-hydroxy-3-oxobutyl phosphate + 5-amino-6-(D-ribitylamino)uracil = 6,7-dimethyl-8-(1-D-ribityl)lumazine + phosphate + 2 H2O + H(+) [RHEA:26152]
